Pathway: Sulfur metabolism - Pseudomonas oryziphila
KEGG pathway pory00920
Organism: Pseudomonas oryziphila (Prokaryotes > Bacteria > other Gammaproteobacteria > Pseudomonas)
Derived from the reference map by orthology, which does not show that the pathway is active here.
Class: Metabolism > Energy metabolism

[Assimilatory sulfate reduction, sulfate => H2S (module M00176, complete in this genome)]
1. Sulfate <=> Adenylyl sulfate. ATP + Sulfate <=> Diphosphate + Adenylyl sulfate (R00529, EC 2.7.7.4). Catalysed by bifunctional enzyme CysN/CysC: cysN (EJA05_04905); sulfate adenylyltransferase subunit 2: cysD (EJA05_04895).
2. Adenylyl sulfate => 3'-Phosphoadenylyl sulfate. ATP + Adenylyl sulfate <=> ADP + 3'-Phosphoadenylyl sulfate (R00509, EC 2.7.1.25). Catalysed by bifunctional enzyme CysN/CysC: cysN.
3. 3'-Phosphoadenylyl sulfate => Sulfite. Thioredoxin + 3'-Phosphoadenylyl sulfate <=> Thioredoxin disulfide + Sulfite + Adenosine 3',5'-bisphosphate (R02021, EC 1.8.4.8). Catalysed by phosphoadenosine phosphosulfate reductase: EJA05_10140.
4. Sulfite <=> Hydrogen sulfide. Hydrogen sulfide + 3 NADP+ + 3 H2O <=> Sulfite + 3 NADPH + 3 H+ (R00858, EC 1.8.1.2). Catalysed by sulfite reductase (NADPH) flavoprotein alpha-component: EJA05_23095, EJA05_06985; sulfite reductase (NADPH) hemoprotein beta-component: EJA05_16975.

[Cysteine biosynthesis, serine => cysteine (module M00021, complete in this genome)]
1. L-Serine => O-Acetyl-L-serine. L-Serine + Acetyl-CoA <=> O-Acetyl-L-serine + CoA (R00586, EC 2.3.1.30). Catalysed by serine O-acetyltransferase: cysE (EJA05_23195), EJA05_27075, EJA05_12760.
2. O-Acetyl-L-serine + Hydrogen sulfide => L-Cysteine. O-Acetyl-L-serine + Hydrogen sulfide <=> L-Cysteine + Acetate (R00897, EC 2.5.1.47). Catalysed by cysteine synthase: cysK (EJA05_07300).

[Dimethylsulfoniopropionate (DMSP) degradation, demethylation pathway, DMSP => methanethiol (module M00990, partly present)]
1. S,S-Dimethyl-beta-propiothetin => 3-(Methylthio)propanoate. Reaction R10333. No gene is listed for this step.
2. 3-(Methylthio)propanoate => 3-(Methylthio)propanoyl-CoA. ATP + 3-(Methylthio)propanoate + CoA <=> AMP + Diphosphate + 3-(Methylthio)propanoyl-CoA (R10820, EC 6.2.1.44). Catalysed by 3-(methylthio)propionyl---CoA ligase: EJA05_12155.
3. 3-(Methylthio)propanoyl-CoA => 3-(Methylthio)acryloyl-CoA. 3-(Methylthio)propanoyl-CoA + Acceptor <=> 3-(Methylthio)acryloyl-CoA + Reduced acceptor (R11130, EC 1.3.99.41). Catalysed by 3-(methylsulfanyl)propanoyl-CoA dehydrogenase: EJA05_12150, EJA05_02000, EJA05_01990.
4. 3-(Methylthio)acryloyl-CoA => Methanethiol + Acetaldehyde. Reaction R10936. No gene is listed for this step.

[Further reactions]
* Thiosulfate => Sulfate. Thiosulfate + 5 H2O + 8 Ferricytochrome c <=> 2 Sulfate + 8 Ferrocytochrome c + 10 H+ (R10151). Catalysed by sulfane dehydrogenase subunit SoxC: soxC (EJA05_17210); S-disulfanyl-L-cysteine oxidoreductase SoxD: EJA05_17215.
* 3'-Phosphoadenylyl sulfate => Adenylyl sulfate. 3'-Phosphoadenylyl sulfate + H2O <=> Adenylyl sulfate + Orthophosphate (R00508, EC 3.1.3.7). Catalysed by 3'(2'), 5'-bisphosphate nucleotidase: cysQ (EJA05_01390).
* O-Succinyl-L-homoserine + Hydrogen sulfide => Succinate + L-Homocysteine. O-Succinyl-L-homoserine + Hydrogen sulfide <=> L-Homocysteine + Succinate (R01288, EC 2.5.1.48, 2.5.1.-). Catalysed by cystathionine gamma-synthase: EJA05_10885; O-succinylhomoserine sulfhydrylase: EJA05_08380.
* Hydrogen sulfide => Polysulfide. n Hydrogen sulfide + n Quinone <=> Polysulfide + n Hydroquinone (R10152, EC 1.8.5.4). Catalysed by sulfide:quinone oxidoreductase: EJA05_00045.
* Thiosulfate => Sulfite. Thiosulfate + Cyanide ion <=> Sulfite + Thiocyanate (R01931, EC 2.8.1.1). Catalysed by thiosulfate/3-mercaptopyruvate sulfurtransferase: EJA05_25530, EJA05_26720; thiosulfate sulfurtransferase: glpE (EJA05_02215).
* L-Homoserine => O-Succinyl-L-homoserine. Succinyl-CoA + L-Homoserine <=> CoA + O-Succinyl-L-homoserine (R01777, EC 2.3.1.46). Catalysed by homoserine O-acetyltransferase/O-succinyltransferase: EJA05_26610.
* Taurine => Sulfite. Taurine + 2-Oxoglutarate + Oxygen <=> Sulfite + Aminoacetaldehyde + Succinate + CO2 (R05320, EC 1.14.11.17). Catalysed by taurine dioxygenase: EJA05_27065.
* Alkanesulfonate => Sulfite. Alkanesulfonate + Reduced FMN + Oxygen <=> Aldehyde + FMN + Sulfite + H2O (R07210, EC 1.14.14.5). Catalysed by FMN reductase: EJA05_01245; alkanesulfonate monooxygenase: ssuD (EJA05_01255), EJA05_11890, EJA05_11915, EJA05_11940.
* Methanesulfonic acid => Sulfite. Methanesulfonic acid + Reduced FMN + Oxygen <=> FMN + Sulfite + H2O + Formaldehyde (R10206, EC 1.14.14.34, 1.14.14.5). Catalysed by FMN reductase: EJA05_01245; alkanesulfonate monooxygenase: ssuD, EJA05_11890, EJA05_11915, EJA05_11940.

[Other genes on the map]
* EJA05_08785: sulfate ABC transporter substrate-binding protein [K02048]
* EJA05_01205: sulfate ABC transporter substrate-binding protein [K23163]
* cysT (EJA05_01210): sulfate ABC transporter permease subunit CysT [K02046]
* cysW (EJA05_01215): sulfate ABC transporter permease subunit CysW [K02047]
* cysA (EJA05_01220): sulfate ABC transporter ATP-binding protein [K02045; EC 7.3.2.3]
* tauA (EJA05_27045): taurine ABC transporter substrate-binding protein [K15551]
* tauC (EJA05_27055): taurine ABC transporter permease TauC [K15552]
* EJA05_27050: taurine ABC transporter ATP-binding subunit [K10831; EC 7.6.2.7]
* EJA05_27295: ABC transporter substrate-binding protein [K15553]
* EJA05_00900: nitrate ABC transporter substrate-binding protein [K15553]
* EJA05_00935: nitrate ABC transporter substrate-binding protein [K15553]
* EJA05_01250: sulfonate ABC transporter substrate-binding protein [K15553]
* EJA05_11945: nitrate ABC transporter substrate-binding protein [K15553]
* EJA05_14875: aliphatic sulfonate ABC transporter substrate-binding protein [K15553]
* EJA05_27285: ABC transporter permease [K15554]
* EJA05_00905: ABC transporter permease [K15554]
* EJA05_00930: ABC transporter permease [K15554]
* ssuC (EJA05_01260): aliphatic sulfonate ABC transporter permease SsuC [K15554]
* EJA05_11840: ABC transporter permease [K15554]
* EJA05_11845: ABC transporter permease [K15554]
* EJA05_27290: ABC transporter ATP-binding protein [K15555; EC 7.6.2.14]
* EJA05_00910: ABC transporter ATP-binding protein [K15555; EC 7.6.2.14]
* EJA05_00925: ABC transporter ATP-binding protein [K15555; EC 7.6.2.14]
* EJA05_01265: aliphatic sulfonates ABC transporter ATP-binding protein [K15555; EC 7.6.2.14]
* EJA05_11835: ABC transporter ATP-binding protein [K15555; EC 7.6.2.14]

[Modules complete in this genome]
* Cysteine biosynthesis, serine => cysteine (M00021)
* Assimilatory sulfate reduction, sulfate => H2S (M00176)
